A KEGG organism pathway
Organism: Brucella pseudogrignonensis (Prokaryotes > Bacteria > Alphaproteobacteria > Brucella)
Genes are placed on KEGG's reference pathway by orthology. The organism may not use every step.

## Reaction sequence 1
1) Phosphoenolpyruvate + D-Erythrose 4-phosphate => 2-Dehydro-3-deoxy-D-arabino-heptonate 7-phosphate. Phosphoenolpyruvate + D-Erythrose 4-phosphate + H2O <=> 2-Dehydro-3-deoxy-D-arabino-heptonate 7-phosphate + Orthophosphate (R01826, EC 2.5.1.54). Catalysed by 3-deoxy-7-phosphoheptulonate synthase: A8A54_04670.
2) 2-Dehydro-3-deoxy-D-arabino-heptonate 7-phosphate => 3-Dehydroquinate. 2-Dehydro-3-deoxy-D-arabino-heptonate 7-phosphate <=> 3-Dehydroquinate + Orthophosphate (R03083, EC 4.2.3.4). Catalysed by 3-dehydroquinate synthase: A8A54_17240.
3) 3-Dehydroquinate <=> 3-Dehydroshikimate. 3-Dehydroquinate <=> 3-Dehydroshikimate + H2O (R03084, EC 4.2.1.10). Catalysed by 3-dehydroquinate dehydratase II: A8A54_04105.
4) 3-Dehydroshikimate <=> Shikimate. Shikimate + NADP+ <=> 3-Dehydroshikimate + NADPH + H+ (R02413, EC 1.1.1.25). Catalysed by shikimate dehydrogenase: A8A54_17460.
5) Shikimate => Shikimate 3-phosphate. ATP + Shikimate <=> ADP + Shikimate 3-phosphate (R02412, EC 2.7.1.71). Catalysed by shikimate kinase: A8A54_17245.
6) Shikimate 3-phosphate <=> 5-O-(1-Carboxyvinyl)-3-phosphoshikimate. Phosphoenolpyruvate + Shikimate 3-phosphate <=> Orthophosphate + 5-O-(1-Carboxyvinyl)-3-phosphoshikimate (R03460, EC 2.5.1.19). Catalysed by 3-phosphoshikimate 1-carboxyvinyltransferase: A8A54_18340.
7) 5-O-(1-Carboxyvinyl)-3-phosphoshikimate => Chorismate. 5-O-(1-Carboxyvinyl)-3-phosphoshikimate <=> Chorismate + Orthophosphate (R01714, EC 4.2.3.5). Catalysed by chorismate synthase: A8A54_01925.

## Reaction sequence 2
1) Chorismate => Anthranilate. Chorismate + Ammonia <=> Anthranilate + Pyruvate + H2O (R00985, EC 4.1.3.27). Catalysed by anthranilate synthase: A8A54_07405. Alternatively: Chorismate + L-Glutamine <=> Anthranilate + Pyruvate + L-Glutamate (R00986, EC 4.1.3.27). Catalysed by anthranilate synthase: A8A54_07405.
2) Anthranilate <=> N-(5-Phospho-D-ribosyl)anthranilate. N-(5-Phospho-D-ribosyl)anthranilate + Diphosphate <=> Anthranilate + 5-Phospho-alpha-D-ribose 1-diphosphate (R01073, EC 2.4.2.18). Catalysed by anthranilate phosphoribosyltransferase: A8A54_05315.
3) N-(5-Phospho-D-ribosyl)anthranilate <=> 1-(2-Carboxyphenylamino)-1-deoxy-D-ribulose 5-phosphate (R03509, EC 5.3.1.24). Catalysed by phosphoribosylanthranilate isomerase: A8A54_17775.
4) 1-(2-Carboxyphenylamino)-1-deoxy-D-ribulose 5-phosphate <=> Indoleglycerol phosphate. 1-(2-Carboxyphenylamino)-1-deoxy-D-ribulose 5-phosphate <=> Indoleglycerol phosphate + CO2 + H2O (R03508, EC 4.1.1.48). Catalysed by indole-3-glycerol phosphate synthase: A8A54_05320.
5) Indoleglycerol phosphate <=> L-Tryptophan. L-Serine + Indoleglycerol phosphate <=> L-Tryptophan + D-Glyceraldehyde 3-phosphate + H2O (R02722, EC 4.2.1.20). Catalysed by tryptophan synthase alpha chain: A8A54_17760; tryptophan synthase beta chain: A8A54_17770.

## Reaction sequence 3
1) Chorismate <=> Prephenate (R01715, EC 5.4.99.5). Catalysed by chorismate mutase: A8A54_09285.
2) Prephenate => Phenylpyruvate. Prephenate <=> Phenylpyruvate + H2O + CO2 (R01373, EC 4.2.1.51). Catalysed by prephenate dehydratase: A8A54_18270.
3) Phenylpyruvate <=> L-Phenylalanine. L-Phenylalanine + 2-Oxoglutarate <=> Phenylpyruvate + L-Glutamate (R00694, EC 2.6.1.1, 2.6.1.9). Catalysed by aspartate aminotransferase: A8A54_07020, A8A54_21470; histidinol-phosphate aminotransferase: A8A54_02785, A8A54_16815.

## Further reactions
- Prephenate <=> 3-(4-Hydroxyphenyl)pyruvate. Prephenate + NAD+ <=> 3-(4-Hydroxyphenyl)pyruvate + CO2 + NADH + H+ (R01728, EC 1.3.1.12). Catalysed by cyclohexadieny/prephenate dehydrogenase: A8A54_16820.
- 3-(4-Hydroxyphenyl)pyruvate <=> L-Tyrosine. L-Tyrosine + 2-Oxoglutarate <=> 3-(4-Hydroxyphenyl)pyruvate + L-Glutamate (R00734, EC 2.6.1.1, 2.6.1.9). Catalysed by aspartate aminotransferase: A8A54_07020, A8A54_21470; histidinol-phosphate aminotransferase: A8A54_02785, A8A54_16815.
- L-Arogenate => L-Tyrosine. L-Arogenate + NAD+ <=> L-Tyrosine + CO2 + NADH + H+ (R00732, EC 1.3.1.43). Catalysed by cyclohexadieny/prephenate dehydrogenase: A8A54_16820.
- L-Arogenate => L-Phenylalanine. L-Arogenate <=> L-Phenylalanine + H2O + CO2 (R00691, EC 4.2.1.51). Catalysed by prephenate dehydratase: A8A54_18270.
- Indoleglycerol phosphate <=> Indole. Indoleglycerol phosphate <=> Indole + D-Glyceraldehyde 3-phosphate (R02340, EC 4.2.1.20). Catalysed by tryptophan synthase alpha chain: A8A54_17760; tryptophan synthase beta chain: A8A54_17770.
- Indole => L-Tryptophan. L-Serine + Indole <=> L-Tryptophan + H2O (R00674, EC 4.2.1.20). Catalysed by tryptophan synthase alpha chain: A8A54_17760; tryptophan synthase beta chain: A8A54_17770.

## Compounds on the reference map, across all species
Phosphoenolpyruvate; L-Tryptophan; L-Phenylalanine; L-Tyrosine; Anthranilate; 5-Phospho-alpha-D-ribose 1-diphosphate; Phenylpyruvate; 3,4-Dihydroxybenzoate; Chorismate; Prephenate; D-Erythrose 4-phosphate; Quinate; D-Fructose 1,6-bisphosphate; L-Aspartate 4-semialdehyde; Indole; Shikimate; 3-Hydroxybenzoate; L-Arogenate; 3-Dehydroquinate; D-Fructose 1-phosphate; 3-(4-Hydroxyphenyl)pyruvate; 5-O-(1-Carboxyvinyl)-3-phosphoshikimate; 1-(2-Carboxyphenylamino)-1-deoxy-D-ribulose 5-phosphate; 3-Dehydroshikimate; Shikimate 3-phosphate; Indoleglycerol phosphate; N-(5-Phospho-D-ribosyl)anthranilate; 2-Dehydro-3-deoxy-D-arabino-heptonate 7-phosphate; 6-Deoxy-5-ketofructose 1-phosphate; 2-Amino-3,7-dideoxy-D-threo-hept-6-ulosonic acid; L-Homophenylalanine; 2-Oxo-4-phenylbutyric acid; 2-Benzylmalic acid; 3-Benzylmalic acid; (4R,5R)-4,5-Dihydroxycyclohexa-1(6),2-diene-1-carboxylate

Name of this pathway: Phenylalanine, tyrosine and tryptophan biosynthesis - Brucella pseudogrignonensis
KEGG pathway ops00400
Class: Metabolism > Amino acid metabolism

## Modules complete in this genome
- Shikimate pathway, phosphoenolpyruvate + erythrose-4P => chorismate (M00022)
- Tryptophan biosynthesis, chorismate => tryptophan (M00023)

## Related pathways
- Glycolysis / Gluconeogenesis; Pentose phosphate pathway; Ubiquinone and other terpenoid-quinone biosynthesis; Tyrosine metabolism; Phenylalanine metabolism; Benzoate degradation; Tryptophan metabolism; Carbon fixation by Calvin cycle; Folate biosynthesis
